A KEGG organism pathway
Organism: Gemmatimonas groenlandica (Prokaryotes > Bacteria > Gemmatimonadota > Gemmatimonas)
Projected from a reference pathway through KEGG orthologs, so not all of it need apply to this organism.
Only part of this genome's gene assignments is listed here.

Reaction sequence 1 (genes listed for only part of it)
1) Palmitoyl-CoA => trans-Hexadec-2-enoyl-CoA. Reaction R01279.
2) trans-Hexadec-2-enoyl-CoA <=> (S)-3-Hydroxyhexadecanoyl-CoA. (S)-3-Hydroxyhexadecanoyl-CoA <=> trans-Hexadec-2-enoyl-CoA + H2O (R04738, EC 4.2.1.17). Catalysed by 3-hydroxyacyl-CoA dehydrogenase / enoyl-CoA hydratase / 3-hydroxybutyryl-CoA epimerase: fadJ (HKW67_21650).
3) (S)-3-Hydroxyhexadecanoyl-CoA <=> 3-Oxopalmitoyl-CoA. (S)-3-Hydroxyhexadecanoyl-CoA + NAD+ <=> 3-Oxopalmitoyl-CoA + NADH + H+ (R04737, EC 1.1.1.35). Catalysed by 3-hydroxyacyl-CoA dehydrogenase / enoyl-CoA hydratase / 3-hydroxybutyryl-CoA epimerase: fadJ.
4) 3-Oxopalmitoyl-CoA <=> Tetradecanoyl-CoA + Acetyl-CoA. Reaction R03991.
5) Tetradecanoyl-CoA => trans-Tetradec-2-enoyl-CoA. Reaction R03990.
6) trans-Tetradec-2-enoyl-CoA <=> (S)-3-Hydroxytetradecanoyl-CoA. (S)-3-Hydroxytetradecanoyl-CoA <=> trans-Tetradec-2-enoyl-CoA + H2O (R04740, EC 4.2.1.17). Catalysed by 3-hydroxyacyl-CoA dehydrogenase / enoyl-CoA hydratase / 3-hydroxybutyryl-CoA epimerase: fadJ.
7) (S)-3-Hydroxytetradecanoyl-CoA <=> 3-Oxotetradecanoyl-CoA. (S)-3-Hydroxytetradecanoyl-CoA + NAD+ <=> 3-Oxotetradecanoyl-CoA + NADH (R04739, EC 1.1.1.35). Catalysed by 3-hydroxyacyl-CoA dehydrogenase / enoyl-CoA hydratase / 3-hydroxybutyryl-CoA epimerase: fadJ.
8) 3-Oxotetradecanoyl-CoA <=> Lauroyl-CoA + Acetyl-CoA. Reaction R03858.
9) Lauroyl-CoA => 2-trans-Dodecenoyl-CoA. Reaction R03857.
10) 2-trans-Dodecenoyl-CoA <=> (S)-3-Hydroxydodecanoyl-CoA. (S)-3-Hydroxydodecanoyl-CoA <=> 2-trans-Dodecenoyl-CoA + H2O (R04170, EC 4.2.1.17). Catalysed by 3-hydroxyacyl-CoA dehydrogenase / enoyl-CoA hydratase / 3-hydroxybutyryl-CoA epimerase: fadJ.
11) (S)-3-Hydroxydodecanoyl-CoA <=> 3-Oxododecanoyl-CoA. (S)-3-Hydroxydodecanoyl-CoA + NAD+ <=> 3-Oxododecanoyl-CoA + NADH + H+ (R04741, EC 1.1.1.35). Catalysed by 3-hydroxyacyl-CoA dehydrogenase / enoyl-CoA hydratase / 3-hydroxybutyryl-CoA epimerase: fadJ.
12) 3-Oxododecanoyl-CoA <=> Decanoyl-CoA + Acetyl-CoA. Reaction R04742.
13) Decanoyl-CoA => trans-Dec-2-enoyl-CoA. Reaction R04754.
14) trans-Dec-2-enoyl-CoA <=> (S)-Hydroxydecanoyl-CoA. (S)-Hydroxydecanoyl-CoA <=> trans-Dec-2-enoyl-CoA + H2O (R04744, EC 4.2.1.17). Catalysed by 3-hydroxyacyl-CoA dehydrogenase / enoyl-CoA hydratase / 3-hydroxybutyryl-CoA epimerase: fadJ.
15) (S)-Hydroxydecanoyl-CoA <=> 3-Oxodecanoyl-CoA. Reaction R04743.
16) 3-Oxodecanoyl-CoA <=> Octanoyl-CoA + Acetyl-CoA. Reaction R03778.
17) Octanoyl-CoA => trans-Oct-2-enoyl-CoA. Reaction R03777.
18) trans-Oct-2-enoyl-CoA <=> (S)-3-Hydroxyoctanoyl-CoA. (S)-3-Hydroxyoctanoyl-CoA <=> trans-Oct-2-enoyl-CoA + H2O (R04746, EC 4.2.1.17). Catalysed by 3-hydroxyacyl-CoA dehydrogenase / enoyl-CoA hydratase / 3-hydroxybutyryl-CoA epimerase: fadJ.
19) (S)-3-Hydroxyoctanoyl-CoA <=> 3-Oxooctanoyl-CoA. (S)-3-Hydroxyoctanoyl-CoA + NAD+ <=> 3-Oxooctanoyl-CoA + NADH + H+ (R04745, EC 1.1.1.35). Catalysed by 3-hydroxyacyl-CoA dehydrogenase / enoyl-CoA hydratase / 3-hydroxybutyryl-CoA epimerase: fadJ.
20) 3-Oxooctanoyl-CoA <=> Hexanoyl-CoA + Acetyl-CoA. Reaction R04747.
21) Hexanoyl-CoA => trans-Hex-2-enoyl-CoA. Hexanoyl-CoA + FAD <=> trans-Hex-2-enoyl-CoA + FADH2 (R04751, EC 1.3.8.1). Catalysed by butyryl-CoA dehydrogenase: HKW67_05520, HKW67_07920, HKW67_12285.
22) trans-Hex-2-enoyl-CoA <=> (S)-Hydroxyhexanoyl-CoA. (S)-Hydroxyhexanoyl-CoA <=> trans-Hex-2-enoyl-CoA + H2O (R04749, EC 4.2.1.17). Catalysed by 3-hydroxyacyl-CoA dehydrogenase / enoyl-CoA hydratase / 3-hydroxybutyryl-CoA epimerase: fadJ.
23) (S)-Hydroxyhexanoyl-CoA <=> 3-Oxohexanoyl-CoA. (S)-Hydroxyhexanoyl-CoA + NAD+ <=> 3-Oxohexanoyl-CoA + NADH + H+ (R04748, EC 1.1.1.35). Catalysed by 3-hydroxyacyl-CoA dehydrogenase / enoyl-CoA hydratase / 3-hydroxybutyryl-CoA epimerase: fadJ.
24) 3-Oxohexanoyl-CoA <=> Butanoyl-CoA + Acetyl-CoA. Acetyl-CoA + Butanoyl-CoA <=> CoA + 3-Oxohexanoyl-CoA (R01177, EC 2.3.1.9). Catalysed by acetyl-CoA C-acetyltransferase: HKW67_07935.
25) Butanoyl-CoA => Crotonoyl-CoA. Butanoyl-CoA + FAD <=> FADH2 + Crotonoyl-CoA (R01175, EC 1.3.8.1). Catalysed by butyryl-CoA dehydrogenase: HKW67_05520, HKW67_07920, HKW67_12285.
26) Crotonoyl-CoA <=> (S)-3-Hydroxybutanoyl-CoA. (S)-3-Hydroxybutanoyl-CoA <=> Crotonoyl-CoA + H2O (R03026, EC 4.2.1.17). Catalysed by 3-hydroxyacyl-CoA dehydrogenase / enoyl-CoA hydratase / 3-hydroxybutyryl-CoA epimerase: fadJ.
27) (S)-3-Hydroxybutanoyl-CoA <=> Acetoacetyl-CoA. (S)-3-Hydroxybutanoyl-CoA + NAD+ <=> Acetoacetyl-CoA + NADH + H+ (R01975, EC 1.1.1.35). Catalysed by 3-hydroxyacyl-CoA dehydrogenase / enoyl-CoA hydratase / 3-hydroxybutyryl-CoA epimerase: fadJ.
28) Acetoacetyl-CoA <=> Acetyl-CoA. 2 Acetyl-CoA <=> CoA + Acetoacetyl-CoA (R00238, EC 2.3.1.9). Catalysed by acetyl-CoA C-acetyltransferase: HKW67_07935.

Further reactions
Hexadecanoic acid <=> Palmitoyl-CoA. ATP + Hexadecanoic acid + CoA <=> AMP + Palmitoyl-CoA + Diphosphate (R01280, EC 6.2.1.3). Catalysed by long-chain-fatty-acid---CoA ligase: HKW67_03495, HKW67_11020.
(S)-3-Hydroxybutanoyl-CoA <=> (R)-3-Hydroxybutanoyl-CoA (R03276, EC 5.1.2.3). Catalysed by 3-hydroxyacyl-CoA dehydrogenase / enoyl-CoA hydratase / 3-hydroxybutyryl-CoA epimerase: fadJ.

The pathway described above: Fatty acid degradation - Gemmatimonas groenlandica
KEGG pathway ggr00071
Class: Metabolism > Lipid metabolism

Modules complete in this genome
beta-Oxidation, acyl-CoA synthesis (M00086)
beta-Oxidation (M00087)
